A KEGG organism pathway
Organism: Methylococcus mesophilus (Prokaryotes > Bacteria > other Gammaproteobacteria > Methylococcus)
Projected from a reference pathway through KEGG orthologs, so not all of it need apply to this organism.

[Reactions]
UDP-N-acetyl-alpha-D-glucosamine => UDP-N-acetyl-3-(1-carboxyvinyl)-D-glucosamine. Phosphoenolpyruvate + UDP-N-acetyl-alpha-D-glucosamine <=> UDP-N-acetyl-3-(1-carboxyvinyl)-D-glucosamine + Orthophosphate (R00660, EC 2.5.1.7). Catalysed by UDP-N-acetylglucosamine 1-carboxyvinyltransferase: murA (OOT43_05440).
UDP-N-acetyl-3-(1-carboxyvinyl)-D-glucosamine => UDP-N-acetylmuramate. UDP-N-acetylmuramate + NAD+ <=> UDP-N-acetyl-3-(1-carboxyvinyl)-D-glucosamine + NADH + H+ (R03191, EC 1.3.1.98). Catalysed by UDP-N-acetylmuramate dehydrogenase: murB (OOT43_07830).
UDP-N-acetylmuramate => UDP-N-acetylmuramoyl-L-alanine. ATP + UDP-N-acetylmuramate + L-Alanine <=> ADP + Orthophosphate + UDP-N-acetylmuramoyl-L-alanine (R03193, EC 6.3.2.8). Catalysed by UDP-N-acetylmuramate--alanine ligase: murC (OOT43_07835).
UDP-N-acetylmuramoyl-L-alanine => UDP-N-acetylmuramoyl-L-alanyl-D-glutamate. ATP + UDP-N-acetylmuramoyl-L-alanine + D-Glutamate <=> ADP + Orthophosphate + UDP-N-acetylmuramoyl-L-alanyl-D-glutamate (R02783, EC 6.3.2.9). Catalysed by UDP-N-acetylmuramoylalanine--D-glutamate ligase: murD (OOT43_07850).
UDP-N-acetylmuramoyl-L-alanyl-gamma-D-glutamyl-L-lysine + D-Alanyl-D-alanine => UDPMurNAc(oyl-L-Ala-D-gamma-Glu-L-Lys-D-Ala-D-Ala). ATP + UDP-N-acetylmuramoyl-L-alanyl-gamma-D-glutamyl-L-lysine + D-Alanyl-D-alanine <=> ADP + Orthophosphate + UDPMurNAc(oyl-L-Ala-D-gamma-Glu-L-Lys-D-Ala-D-Ala) (R04573, EC 6.3.2.10). Catalysed by UDP-N-acetylmuramoyl-tripeptide--D-alanyl-D-alanine ligase: murF (OOT43_03450).
UDPMurNAc(oyl-L-Ala-D-gamma-Glu-L-Lys-D-Ala-D-Ala) + di-trans,poly-cis-Undecaprenyl phosphate => MurAc(oyl-L-Ala-D-gamma-Glu-L-Lys-D-Ala-D-Ala)-diphospho-undecaprenol. UDPMurNAc(oyl-L-Ala-D-gamma-Glu-L-Lys-D-Ala-D-Ala) + di-trans,poly-cis-Undecaprenyl phosphate <=> UMP + MurAc(oyl-L-Ala-D-gamma-Glu-L-Lys-D-Ala-D-Ala)-diphospho-undecaprenol (R05629, EC 2.7.8.13). Catalysed by phospho-N-acetylmuramoyl-pentapeptide-transferase: mraY (OOT43_07855).
MurAc(oyl-L-Ala-D-gamma-Glu-L-Lys-D-Ala-D-Ala)-diphospho-undecaprenol => Undecaprenyl-diphospho-N-acetylmuramoyl-(N-acetylglucosamine)-L-alanyl-gamma-D-glutamyl-L-lysyl-D-alanyl-D-alanine. MurAc(oyl-L-Ala-D-gamma-Glu-L-Lys-D-Ala-D-Ala)-diphospho-undecaprenol + UDP-N-acetyl-alpha-D-glucosamine <=> Undecaprenyl-diphospho-N-acetylmuramoyl-(N-acetylglucosamine)-L-alanyl-gamma-D-glutamyl-L-lysyl-D-alanyl-D-alanine + UDP (R05662, EC 2.4.1.227). Catalysed by UDP-N-acetylglucosamine--N-acetylmuramyl-(pentapeptide) pyrophosphoryl-undecaprenol N-acetylglucosamine transferase: murG (OOT43_07840).
UDP-N-acetylmuramoyl-L-alanyl-D-glutamate => UDP-N-acetylmuramoyl-L-alanyl-gamma-D-glutamyl-meso-2,6-diaminopimelate. ATP + UDP-N-acetylmuramoyl-L-alanyl-D-glutamate + meso-2,6-Diaminoheptanedioate <=> ADP + Orthophosphate + UDP-N-acetylmuramoyl-L-alanyl-gamma-D-glutamyl-meso-2,6-diaminopimelate (R02788, EC 6.3.2.13). Catalysed by UDP-N-acetylmuramoyl-L-alanyl-D-glutamate--2,6-diaminopimelate ligase: OOT43_07860.
UDP-N-acetylmuramoyl-L-alanyl-gamma-D-glutamyl-meso-2,6-diaminopimelate + D-Alanyl-D-alanine => UDP-N-acetylmuramoyl-L-alanyl-D-glutamyl-6-carboxy-L-lysyl-D-alanyl-D-alanine. ATP + UDP-N-acetylmuramoyl-L-alanyl-gamma-D-glutamyl-meso-2,6-diaminopimelate + D-Alanyl-D-alanine <=> ADP + Orthophosphate + UDP-N-acetylmuramoyl-L-alanyl-D-glutamyl-6-carboxy-L-lysyl-D-alanyl-D-alanine (R04617, EC 6.3.2.10). Catalysed by UDP-N-acetylmuramoyl-tripeptide--D-alanyl-D-alanine ligase: murF.
UDP-N-acetylmuramoyl-L-alanyl-D-glutamyl-6-carboxy-L-lysyl-D-alanyl-D-alanine + di-trans,poly-cis-Undecaprenyl phosphate => Undecaprenyl-diphospho-N-acetylmuramoyl-L-alanyl-D-glutamyl-meso-2,6-diaminopimeloyl-D-alanyl-D-alanine. UDP-N-acetylmuramoyl-L-alanyl-D-glutamyl-6-carboxy-L-lysyl-D-alanyl-D-alanine + di-trans,poly-cis-Undecaprenyl phosphate <=> UMP + Undecaprenyl-diphospho-N-acetylmuramoyl-L-alanyl-D-glutamyl-meso-2,6-diaminopimeloyl-D-alanyl-D-alanine (R05630, EC 2.7.8.13). Catalysed by phospho-N-acetylmuramoyl-pentapeptide-transferase: mraY.
Undecaprenyl-diphospho-N-acetylmuramoyl-L-alanyl-D-glutamyl-meso-2,6-diaminopimeloyl-D-alanyl-D-alanine => Undecaprenyl-diphospho-N-acetylmuramoyl-(N-acetylglucosamine)-L-alanyl-D-glutamyl-meso-2,6-diaminopimeloyl-D-alanyl-D-alanine. Undecaprenyl-diphospho-N-acetylmuramoyl-L-alanyl-D-glutamyl-meso-2,6-diaminopimeloyl-D-alanyl-D-alanine + UDP-N-acetyl-alpha-D-glucosamine <=> Undecaprenyl-diphospho-N-acetylmuramoyl-(N-acetylglucosamine)-L-alanyl-D-glutamyl-meso-2,6-diaminopimeloyl-D-alanyl-D-alanine + UDP (R05032, EC 2.4.1.227). Catalysed by UDP-N-acetylglucosamine--N-acetylmuramyl-(pentapeptide) pyrophosphoryl-undecaprenol N-acetylglucosamine transferase: murG.
UDP-N-acetyl-3-(1-carboxyvinyl)-D-glucosamine => UDP-N-acetylmuramate. UDP-N-acetylmuramate + NADP+ <=> UDP-N-acetyl-3-(1-carboxyvinyl)-D-glucosamine + NADPH + H+ (R03192, EC 1.3.1.98). Catalysed by UDP-N-acetylmuramate dehydrogenase: murB.
D-Alanine <=> D-Alanyl-D-alanine. ATP + 2 D-Alanine <=> ADP + Orthophosphate + D-Alanyl-D-alanine (R01150, EC 6.3.2.4). Catalysed by D-alanine-D-alanine ligase: OOT43_03585, OOT43_07825.
trans,trans-Farnesyl diphosphate => di-trans,poly-cis-Undecaprenyl diphosphate. trans,trans-Farnesyl diphosphate + 8 Isopentenyl diphosphate <=> di-trans,poly-cis-Undecaprenyl diphosphate + 8 Diphosphate (R06447, EC 2.5.1.31). Catalysed by undecaprenyl diphosphate synthase: OOT43_08470.
di-trans,poly-cis-Undecaprenyl diphosphate => di-trans,poly-cis-Undecaprenyl phosphate. di-trans,poly-cis-Undecaprenyl diphosphate + H2O <=> di-trans,poly-cis-Undecaprenyl phosphate + Orthophosphate (R05627, EC 3.6.1.27). Catalysed by undecaprenyl-diphosphatase: OOT43_07670; undecaprenyl-diphosphatase: OOT43_13450.

[Other genes on the map]
OOT43_14440: penicillin-binding protein 1A [K05366; EC 2.4.99.28, 3.4.16.4]
mrcB (OOT43_02380): penicillin-binding protein 1B [K05365; EC 2.4.99.28, 3.4.16.4]
pbpC (OOT43_00650): penicillin-binding protein 1C [K05367; EC 2.4.99.28]
pbpC (OOT43_11400): penicillin-binding protein 1C [K05367; EC 2.4.99.28]
ftsW (OOT43_07845): putative lipid II flippase FtsW [K03588; EC 2.4.99.28]
rodA (OOT43_12265): rod shape-determining protein RodA [K05837; EC 2.4.99.28]
mrdA (OOT43_12270): penicillin-binding protein 2 [K05515; EC 3.4.16.4]
OOT43_07865: penicillin-binding transpeptidase domain-containing protein [K03587; EC 3.4.16.4]
OOT43_12255: D-alanyl-D-alanine carboxypeptidase [K07258; EC 3.4.16.4]
OOT43_15740: D-alanyl-D-alanine carboxypeptidase [K07258; EC 3.4.16.4]

Name of this pathway: Peptidoglycan biosynthesis - Methylococcus mesophilus
KEGG pathway mmeo00550
Class: Metabolism > Glycan biosynthesis and metabolism
